N-acetylneuraminate degradation in Mycolicibacterium brumae

Class: Amino-sugar metabolism. Proteins placed by automatic annotation (unreviewed entries).

Sub-pathway: D-fructose 6-phosphate from N-acetylneuraminate
Step 5 of 5: glucosamine-6-phosphate deaminase (EC 3.5.99.6). Genes: nagB (CQY22_004605, A0A2G5PF18)
  alpha-D-glucosamine 6-phosphate + H2O = beta-D-fructose 6-phosphate + NH4(+) [RHEA:12172]
